Organism: Rhodococcus equi 103S. Proteins placed by automatic annotation (unreviewed entries).

Other members. Genes: REQ_25610 (A0A3S5Y7X4)

Pathway: LPS core biosynthesis (bacterial outer membrane biogenesis) in Rhodococcus equi 103S.
